Phosphatidylethanolamine biosynthesis in Marinobacter orientalis

Class: Phospholipid metabolism. Proteins placed by automatic annotation (unreviewed entries).

Sub-pathway: phosphatidylethanolamine from CDP-diacylglycerol
Step 2 of 2: phosphatidylserine decarboxylase (EC 4.1.1.65). Genes: psd (HIU99_17940, A0A7Y0RFV1)
  a 1,2-diacyl-sn-glycero-3-phospho-L-serine + H(+) = a 1,2-diacyl-sn-glycero-3-phosphoethanolamine + CO2 [RHEA:20828]
